D-alanine biosynthesis in Pedobacter ginsengisoli

Class: Amino-acid biosynthesis. Proteins placed by automatic annotation (unreviewed entries).

Sub-pathway: D-alanine from L-alanine
Step 1 of 1: alanine racemase (EC 5.1.1.1). Genes: CPT03_11205 (A0A2D1U5W8)
  L-alanine = D-alanine [RHEA:20249]
